MapMan bin: Protein biosynthesis > organelle machinery > plastidial ribosome > large ribosomal subunit proteome
Species: Panicum hallii
Database: MapMan bin assignment (PLAZA 5.0)
Identifier: 17.7.2.1
Parent bin: Protein biosynthesis > organelle machinery > plastidial ribosome
Child terms with annotated genes: Protein biosynthesis > organelle machinery > plastidial ribosome > large ribosomal subunit proteome > component psRPL1 (1); Protein biosynthesis > organelle machinery > plastidial ribosome > large ribosomal subunit proteome > component psRPL12 (2); Protein biosynthesis > organelle machinery > plastidial ribosome > large ribosomal subunit proteome > component psRPL13 (1); Protein biosynthesis > organelle machinery > plastidial ribosome > large ribosomal subunit proteome > component psRPL14 (1); Protein biosynthesis > organelle machinery > plastidial ribosome > large ribosomal subunit proteome > component psRPL15 (1); Protein biosynthesis > organelle machinery > plastidial ribosome > large ribosomal subunit proteome > component psRPL17 (1); Protein biosynthesis > organelle machinery > plastidial ribosome > large ribosomal subunit proteome > component psRPL18 (1); Protein biosynthesis > organelle machinery > plastidial ribosome > large ribosomal subunit proteome > component psRPL19 (1); Protein biosynthesis > organelle machinery > plastidial ribosome > large ribosomal subunit proteome > component psRPL20 (2); Protein biosynthesis > organelle machinery > plastidial ribosome > large ribosomal subunit proteome > component psRPL21 (1); Protein biosynthesis > organelle machinery > plastidial ribosome > large ribosomal subunit proteome > component psRPL22 (1); Protein biosynthesis > organelle machinery > plastidial ribosome > large ribosomal subunit proteome > component psRPL23 (2); Protein biosynthesis > organelle machinery > plastidial ribosome > large ribosomal subunit proteome > component psRPL24 (1); Protein biosynthesis > organelle machinery > plastidial ribosome > large ribosomal subunit proteome > component psRPL27 (1); Protein biosynthesis > organelle machinery > plastidial ribosome > large ribosomal subunit proteome > component psRPL28 (1); Protein biosynthesis > organelle machinery > plastidial ribosome > large ribosomal subunit proteome > component psRPL29 (1); Protein biosynthesis > organelle machinery > plastidial ribosome > large ribosomal subunit proteome > component psRPL31 (1); Protein biosynthesis > organelle machinery > plastidial ribosome > large ribosomal subunit proteome > component psRPL34 (1); Protein biosynthesis > organelle machinery > plastidial ribosome > large ribosomal subunit proteome > component psRPL3 (1); Protein biosynthesis > organelle machinery > plastidial ribosome > large ribosomal subunit proteome > component psRPL35 (1); Protein biosynthesis > organelle machinery > plastidial ribosome > large ribosomal subunit proteome > component psPSRP5 (1); Protein biosynthesis > organelle machinery > plastidial ribosome > large ribosomal subunit proteome > component psPSRP6 (1); Protein biosynthesis > organelle machinery > plastidial ribosome > large ribosomal subunit proteome > component psRPL4 (1); Protein biosynthesis > organelle machinery > plastidial ribosome > large ribosomal subunit proteome > component psRPL5 (1); Protein biosynthesis > organelle machinery > plastidial ribosome > large ribosomal subunit proteome > component psRPL6 (1); Protein biosynthesis > organelle machinery > plastidial ribosome > large ribosomal subunit proteome > component psRPL9 (1); Protein biosynthesis > organelle machinery > plastidial ribosome > large ribosomal subunit proteome > component psRPL10 or mtRPL10 (2); Protein biosynthesis > organelle machinery > plastidial ribosome > large ribosomal subunit proteome > component psRPL11 (1)

Protein biosynthesis > organelle machinery > plastidial ribosome > large ribosomal subunit proteome > component psRPL1 (1):
- Pahal.3G297700

Protein biosynthesis > organelle machinery > plastidial ribosome > large ribosomal subunit proteome > component psRPL12 (2):
- Pahal.3G176600
- Pahal.5G217800

Protein biosynthesis > organelle machinery > plastidial ribosome > large ribosomal subunit proteome > component psRPL13 (1):
Pahal.5G159500

Protein biosynthesis > organelle machinery > plastidial ribosome > large ribosomal subunit proteome > component psRPL14 (1):
- Pahal.5G333700

Protein biosynthesis > organelle machinery > plastidial ribosome > large ribosomal subunit proteome > component psRPL15 (1):
Pahal.9G551100

Protein biosynthesis > organelle machinery > plastidial ribosome > large ribosomal subunit proteome > component psRPL17 (1):
Pahal.9G036700

Protein biosynthesis > organelle machinery > plastidial ribosome > large ribosomal subunit proteome > component psRPL18 (1):
Pahal.9G024200

Protein biosynthesis > organelle machinery > plastidial ribosome > large ribosomal subunit proteome > component psRPL19 (1):
Pahal.1G330600

Protein biosynthesis > organelle machinery > plastidial ribosome > large ribosomal subunit proteome > component psRPL20 (2):
Pahal.5G300000 Pahal.6G162500

Protein biosynthesis > organelle machinery > plastidial ribosome > large ribosomal subunit proteome > component psRPL21 (1):
Pahal.1G117900

Protein biosynthesis > organelle machinery > plastidial ribosome > large ribosomal subunit proteome > component psRPL22 (1):
Pahal.5G333500

Protein biosynthesis > organelle machinery > plastidial ribosome > large ribosomal subunit proteome > component psRPL23 (2):
- Pahal.8G179800
- Pahal.5G333200

Protein biosynthesis > organelle machinery > plastidial ribosome > large ribosomal subunit proteome > component psRPL24 (1):
- Pahal.4G040400

Protein biosynthesis > organelle machinery > plastidial ribosome > large ribosomal subunit proteome > component psRPL27 (1):
Pahal.5G036900

Protein biosynthesis > organelle machinery > plastidial ribosome > large ribosomal subunit proteome > component psRPL28 (1):
Pahal.9G241400

Protein biosynthesis > organelle machinery > plastidial ribosome > large ribosomal subunit proteome > component psRPL29 (1):
Pahal.1G401200

Protein biosynthesis > organelle machinery > plastidial ribosome > large ribosomal subunit proteome > component psRPL31 (1):
Pahal.5G233900

Protein biosynthesis > organelle machinery > plastidial ribosome > large ribosomal subunit proteome > component psRPL34 (1):
Pahal.5G121100

Protein biosynthesis > organelle machinery > plastidial ribosome > large ribosomal subunit proteome > component psRPL3 (1):
Pahal.1G029200

Protein biosynthesis > organelle machinery > plastidial ribosome > large ribosomal subunit proteome > component psRPL35 (1):
- Pahal.4G067400

Protein biosynthesis > organelle machinery > plastidial ribosome > large ribosomal subunit proteome > component psPSRP5 (1):
Pahal.5G536100

Protein biosynthesis > organelle machinery > plastidial ribosome > large ribosomal subunit proteome > component psPSRP6 (1):
- Pahal.8G206100

Protein biosynthesis > organelle machinery > plastidial ribosome > large ribosomal subunit proteome > component psRPL4 (1):
- Pahal.9G521200

Protein biosynthesis > organelle machinery > plastidial ribosome > large ribosomal subunit proteome > component psRPL5 (1):
- Pahal.9G625000

Protein biosynthesis > organelle machinery > plastidial ribosome > large ribosomal subunit proteome > component psRPL6 (1):
Pahal.9G461200

Protein biosynthesis > organelle machinery > plastidial ribosome > large ribosomal subunit proteome > component psRPL9 (1):
Pahal.1G453100

Protein biosynthesis > organelle machinery > plastidial ribosome > large ribosomal subunit proteome > component psRPL10 or mtRPL10 (2):
Pahal.3G100300, Pahal.9G506800

Protein biosynthesis > organelle machinery > plastidial ribosome > large ribosomal subunit proteome > component psRPL11 (1):
- Pahal.9G627100
